One subsystem of KBase model GCF_000762265.1, a genome-scale metabolic model of Methanobacterium formicicum: 5 reactions and 4 genes.
The model file names no subsystems; reactions are grouped by the subsystem or pathway that their identifiers have in BiGG, VMH, KEGG or MetaCyc, so a group may be only a fragment of its pathway.

1. D-ribose-5-phosphate aldose-ketose-isomerase, EC 5.3.1.6
   ribose-5-phosphate <=> D-Ribulose5-phosphate  (cytosol)
   Genes: rpiA [BRM9_RS05345]

2. D-arabino-hex-3-ulose-6-phosphate formaldehyde-lyase (D-ribulose-5-phosphate-forming), EC 4.1.2.43
   Formaldehyde + D-Ribulose5-phosphate <=> D-arabino-6-Phospho-hex-3-ulose  (cytosol)
   Genes: BRM9_RS00305

3. 2-deoxy-D-ribose-5-phosphate acetaldehyde-lyase (D-glyceraldehyde-3-phosphate-forming), EC 4.1.2.4
   deoxyribose-5-phosphate <=> Acetaldehyde + Glyceraldehyde3-phosphate  (cytosol)
   Genes: deoC [BRM9_RS07505]

4. ATP:D-ribose-5-phosphate diphosphotransferase, EC 2.7.6.1
   ATP + ribose-5-phosphate <=> AMP + H+ + PRPP  (cytosol)
   Genes: BRM9_RS08880

5. sedoheptulose-7-phosphate:D-glyceraldehyde-3-phosphate glyceronetransferase, EC 2.2.1.2
   D-fructose-6-phosphate + D-Erythrose4-phosphate => Glyceraldehyde3-phosphate + Sedoheptulose7-phosphate  (cytosol)

Genes: rpiA, BRM9_RS00305, deoC, BRM9_RS08880

Subsystem: Pentose phosphate pathway